UMP biosynthesis via salvage pathway in Aspergillus arachidicola

Class: Pyrimidine metabolism. Proteins placed by automatic annotation (unreviewed entries).

Sub-pathway: UMP from uridine
Step 1 of 1: uridine/cytidine kinase (EC 2.7.1.48). Genes: AARAC_000332 (A0A2G7FG29)
  cytidine + ATP = CMP + ADP + H(+) [RHEA:24674]
  uridine + ATP = UMP + ADP + H(+) [RHEA:16825]
